# Ubiquinone and other terpenoid-quinone biosynthesis - Roseinatronobacter bogoriensis subsp. barguzinensis
KEGG pathway rbg00130
Organism: Roseinatronobacter bogoriensis subsp. barguzinensis (Prokaryotes > Bacteria > Alphaproteobacteria > Roseinatronobacter)
Genes are placed on KEGG's reference pathway by orthology. The organism may not use every step.
Class: Metabolism > Metabolism of cofactors and vitamins

Ubiquinone biosynthesis, prokaryotes, chorismate (+ polyprenyl-PP) => ubiquinol (module M00117, partly present)
Step 1: Chorismate <=> 4-Hydroxybenzoate. Reaction R01302. No gene is listed for this step.
Step 2: 4-Hydroxybenzoate + all-trans-Polyprenyl diphosphate => 4-Hydroxy-3-polyprenylbenzoate. all-trans-Polyprenyl diphosphate + 4-Hydroxybenzoate <=> 4-Hydroxy-3-polyprenylbenzoate + Diphosphate (R05000, EC 2.5.1.39). Catalysed by 4-hydroxybenzoate polyprenyltransferase: ubiA (BG454_04390).
Step 3: 4-Hydroxy-3-polyprenylbenzoate => 2-Polyprenylphenol. 2-Polyprenylphenol + CO2 <=> 4-Hydroxy-3-polyprenylbenzoate (R04985, EC 4.1.1.98). Catalysed by 4-hydroxy-3-polyprenylbenzoate decarboxylase: BG454_07810; flavin prenyltransferase: BG454_07805.
Step 4: 2-Polyprenylphenol => 2-Polyprenyl-6-hydroxyphenol. Reaction R08768. No gene is listed for this step.
Step 5: 2-Polyprenyl-6-hydroxyphenol => 2-Polyprenyl-6-methoxyphenol. 2-Polyprenyl-6-hydroxyphenol + S-Adenosyl-L-methionine <=> 2-Polyprenyl-6-methoxyphenol + S-Adenosyl-L-homocysteine (R08769, EC 2.1.1.222). Catalysed by 2-polyprenyl-6-hydroxyphenyl methylase / 3-demethylubiquinone-9 3-methyltransferase: BG454_18610, ubiG (BG454_15315).
Step 6: 2-Polyprenyl-6-methoxyphenol => 2-Methoxy-6-all-trans-polyprenyl-1,4-benzoquinol. 2-Polyprenyl-6-methoxyphenol + Oxygen <=> 2-Methoxy-6-all-trans-polyprenyl-1,4-benzoquinol + H2O (R12658, EC 1.14.13.-). Catalysed by 2-octaprenyl-6-methoxyphenol hydroxylase: BG454_09505, BG454_01870.
Step 7: 2-Methoxy-6-all-trans-polyprenyl-1,4-benzoquinol => 5-Methoxy-2-methyl-3-(all-trans-polyprenyl)benzene-1,4-diol. S-Adenosyl-L-methionine + 2-Methoxy-6-all-trans-polyprenyl-1,4-benzoquinol <=> S-Adenosyl-L-homocysteine + 5-Methoxy-2-methyl-3-(all-trans-polyprenyl)benzene-1,4-diol (R09737, EC 2.1.1.201). Catalysed by demethylmenaquinone methyltransferase / 2-methoxy-6-polyprenyl-1,4-benzoquinol methylase: BG454_18655.
Step 8: 5-Methoxy-2-methyl-3-(all-trans-polyprenyl)benzene-1,4-diol => 3-Demethylubiquinol. Reaction R12067. No gene is listed for this step.
Step 9: 3-Demethylubiquinol => Ubiquinol. S-Adenosyl-L-methionine + 3-Demethylubiquinol <=> S-Adenosyl-L-homocysteine + Ubiquinol (R12657, EC 2.1.1.64). Catalysed by 2-polyprenyl-6-hydroxyphenyl methylase / 3-demethylubiquinone-9 3-methyltransferase: BG454_18610, ubiG.

Further reactions
  Demethylmenaquinol => Menaquinol. Demethylmenaquinol + S-Adenosyl-L-methionine <=> Menaquinol + S-Adenosyl-L-homocysteine (R09736, EC 2.1.1.163). Catalysed by demethylmenaquinone methyltransferase / 2-methoxy-6-polyprenyl-1,4-benzoquinol methylase: BG454_18655.
  3-(4-Hydroxyphenyl)pyruvate => Homogentisate. 3-(4-Hydroxyphenyl)pyruvate + Oxygen <=> Homogentisate + CO2 (R02521, EC 1.13.11.27). Catalysed by 4-hydroxyphenylpyruvate dioxygenase: hppD (BG454_00160).
  2-Polyprenyl-6-methoxyphenol + Oxygen <=> 2-Polyprenyl-6-methoxy-1,4-benzoquinone + H2O (R08773, EC 1.14.13.-). Catalysed by 2-octaprenyl-6-methoxyphenol hydroxylase: BG454_09505, BG454_01870.
  2-Polyprenyl-6-methoxy-1,4-benzoquinone + S-Adenosyl-L-methionine <=> 2-Polyprenyl-3-methyl-6-methoxy-1,4-benzoquinone + S-Adenosyl-L-homocysteine (R08774). Catalysed by demethylmenaquinone methyltransferase / 2-methoxy-6-polyprenyl-1,4-benzoquinol methylase: BG454_18655.
